Glyoxylate and dicarboxylate metabolism - Methanimicrococcus stummii
KEGG pathway mees00630
Organism: Methanimicrococcus stummii (Prokaryotes > Archaea > Methanobacteriota > Methanimicrococcus)
Derived from the reference map by orthology, which does not show that the pathway is active here.
Class: Metabolism > Carbohydrate metabolism

## Reactions
* Acetyl-CoA => Acetoacetyl-CoA. 2 Acetyl-CoA <=> CoA + Acetoacetyl-CoA (R00238, EC 2.3.1.9). Catalysed by acetyl-CoA C-acetyltransferase: MmiEs2_11640.
* 2-Phosphoglycolate => Glycolate. 2-Phosphoglycolate + H2O <=> Glycolate + Orthophosphate (R01334, EC 3.1.3.18). Catalysed by phosphoglycolate phosphatase: ycsE (MmiEs2_10970).
* Glycolate + Oxygen <=> Glyoxylate + Hydrogen peroxide (R00475, EC 1.1.3.15). Catalysed by glycolate dehydrogenase FAD-linked subunit: MmiEs2_15370.
* Hydrogen peroxide => Oxygen. 2 Hydrogen peroxide <=> Oxygen + 2 H2O (R00009, EC 1.11.1.6). Catalysed by catalase: katA (MmiEs2_06760).
* Glycine => L-Serine. 5,10-Methylenetetrahydrofolate + Glycine + H2O <=> Tetrahydrofolate + L-Serine (R00945, EC 2.1.2.1). Catalysed by glycine hydroxymethyltransferase: glyA (MmiEs2_10240).
* Acetyl-CoA + Oxaloacetate <=> Citrate. Citrate + CoA <=> Acetyl-CoA + H2O + Oxaloacetate (R00351, EC 2.3.3.1). Catalysed by citrate synthase: MmiEs2_14830.
* Glycolate => Glyoxylate. Glycolate + Acceptor <=> Glyoxylate + Reduced acceptor (R00476, EC 1.1.99.14). Catalysed by glycolate dehydrogenase FAD-linked subunit: MmiEs2_15370.
* L-Glutamate => L-Glutamine. ATP + L-Glutamate + Ammonia <=> ADP + Orthophosphate + L-Glutamine (R00253, EC 6.3.1.2). Catalysed by glutamine synthetase: glnA (MmiEs2_10600).
* Acetate => Acetyl-CoA. ATP + Acetate + CoA <=> AMP + Diphosphate + Acetyl-CoA (R00235, EC 6.2.1.1). Catalysed by acetyl-CoA synthetase: acsA (MmiEs2_10550).
